# Glycosphingolipid biosynthesis - ganglio series - Ursus arctos (brown bear)
KEGG pathway uah00604
Organism: Ursus arctos (brown bear) (Eukaryotes > Animals > Mammals > Carnivora)
The steps and any description are KEGG's general ones. This genome's genes are matched to them by orthology.
Class: Metabolism > Glycan biosynthesis and metabolism

[Glycosphingolipid biosynthesis, ganglio series, LacCer => GT3 (module M00069, complete in this genome)]
1. Lactosylceramide => GM3. CMP-N-acetylneuraminate + Lactosylceramide <=> CMP + GM3 (R05937, EC 2.4.3.9). Catalysed by lactosylceramide alpha-2,3-sialyltransferase (sialyltransferase 9): ST3GAL5 (113243005).
2. GM3 => GD3. CMP-N-acetylneuraminate + GM3 <=> CMP + GD3 (R05940, EC 2.4.3.8). Catalysed by alpha-N-acetylneuraminate alpha-2,8-sialyltransferase (sialyltransferase 8A): ST8SIA1 (113257801).
3. GD3 => GT3. CMP-N-acetylneuraminate + GD3 <=> CMP + GT3 (R05947, EC 2.4.3.8). Catalysed by alpha-N-acetyl-neuraminate alpha-2,8-sialyltransferase (sialyltransferase 8E): ST8SIA5 (113253380); alpha-N-acetylneuraminate alpha-2,8-sialyltransferase (sialyltransferase 8A): ST8SIA1.

[Further reactions]
GA2 => Asialo-GM1. UDP-D-galactose + GA2 <=> UDP + Asialo-GM1 (R05956, EC 2.4.1.62). Catalysed by ganglioside galactosyltransferase: B3GALT4 (113243802).
Asialo-GM1 => GM1b. CMP-N-acetylneuraminate + Asialo-GM1 <=> CMP + GM1b (R05957, EC 2.4.3.2). Catalysed by beta-galactoside alpha-2,3-sialyltransferase (sialyltransferase 4A): ST3GAL1 (113252698); beta-galactoside alpha-2,3-sialyltransferase (sialyltransferase 4B): ST3GAL2 (113252473).
GM1b => GD1c. CMP-N-acetylneuraminate + GM1b <=> CMP + GD1c (R05958). Catalysed by alpha-N-acetyl-neuraminate alpha-2,8-sialyltransferase (sialyltransferase 8E): ST8SIA5.
GM1b => GD1a. CMP-N-acetylneuraminate + GM1b <=> CMP + GD1a (R05959, EC 2.4.3.7). Catalysed by N-acetylgalactosaminide alpha-2,6-sialyltransferase (sialyltransferase 7C): ST6GALNAC3 (113254511); N-acetylgalactosaminide alpha-2,6-sialyltransferase (sialyltransferase 7D): ST6GALNAC4 (113266445); N-acetylgalactosaminide alpha-2,6-sialyltransferase (sialyltransferase 7E): ST6GALNAC5 (113254510); N-acetylgalactosaminide alpha-2,6-sialyltransferase (sialyltransferase 7F): ST6GALNAC6 (113266442).
GM2 => GM1. UDP-D-galactose + GM2 <=> UDP + GM1 (R05941, EC 2.4.1.62). Catalysed by ganglioside galactosyltransferase: B3GALT4.
GM1 => GD1a. CMP-N-acetylneuraminate + GM1 <=> CMP + GD1a (R05942, EC 2.4.3.2). Catalysed by beta-galactoside alpha-2,3-sialyltransferase (sialyltransferase 4A): ST3GAL1; beta-galactoside alpha-2,3-sialyltransferase (sialyltransferase 4B): ST3GAL2.
GD1a => GT1a. CMP-N-acetylneuraminate + GD1a <=> CMP + GT1a (R05943, EC 2.4.3.-). Catalysed by alpha-N-acetyl-neuraminate alpha-2,8-sialyltransferase (sialyltransferase 8E): ST8SIA5.
GD1a => GT1aalpha. CMP-N-acetylneuraminate + GD1a <=> CMP + GT1aalpha (R05945). Catalysed by N-acetylgalactosaminide alpha-2,6-sialyltransferase (sialyltransferase 7F): ST6GALNAC6.
GM1 => GM2. GM1 + H2O <=> GM2 + D-Galactose (R06010, EC 3.2.1.23). Catalysed by beta-galactosidase: GLB1 (113253756).
GM2 => GM3. GM2 + H2O <=> GM3 + N-Acetyl-D-galactosamine (R06004, EC 3.2.1.52). Catalysed by hexosaminidase: HEXA (113240939), HEXB (113255209).
GD2 => GD1b. UDP-D-galactose + GD2 <=> UDP + GD1b (R05948, EC 2.4.1.62). Catalysed by ganglioside galactosyltransferase: B3GALT4.
GD1b => GT1b. CMP-N-acetylneuraminate + GD1b <=> CMP + GT1b (R05949, EC 2.4.3.2). Catalysed by beta-galactoside alpha-2,3-sialyltransferase (sialyltransferase 4A): ST3GAL1; beta-galactoside alpha-2,3-sialyltransferase (sialyltransferase 4B): ST3GAL2.
GT1b => GQ1b. CMP-N-acetylneuraminate + GT1b <=> CMP + GQ1b (R05950, EC 2.4.99.-). Catalysed by alpha-N-acetyl-neuraminate alpha-2,8-sialyltransferase (sialyltransferase 8E): ST8SIA5.
GT1b => GQ1balpha. CMP-N-acetylneuraminate + GT1b <=> CMP + GQ1balpha (R05951). Catalysed by N-acetylgalactosaminide alpha-2,6-sialyltransferase (sialyltransferase 7F): ST6GALNAC6.
GT2 => GT1c. UDP-D-galactose + GT2 <=> UDP + GT1c (R05953, EC 2.4.1.62). Catalysed by ganglioside galactosyltransferase: B3GALT4.

[Other genes on the map]
SLC33A1 (113254097): acetyl-coenzyme A transporter 1 isoform X1 [K03372; EC 2.3.1.-]

[Compounds on the reference map, across all species]
Lactosylceramide; GM3; GM2; GM1; GD1a; GT1a; GD3; GD2; GD1b; GT1b; GQ1b; GT3; GT2; GT1c; GQ1c; GP1c; GA2; Asialo-GM1; GM1b; GD1c; GD1a; GT1aalpha; GQ1balpha; GM2alpha; GM1alpha; GD1beta; Fucosyl-GM1; N-Acetylgalactosaminyl GM1b; N-Acetylgalactosaminyl GD1a; 9-O-Acetylated GD3; 9-O-Acetylated GT3

[Modules complete in this genome]
Glycosphingolipid biosynthesis, ganglio series, LacCer => GT3 (M00069)

[Related pathways]
Sphingolipid metabolism
